Pathway: Measles - Chionomys nivalis (European snow vole)
KEGG pathway cnl05162
Organism: Chionomys nivalis (European snow vole) (Eukaryotes > Animals > Mammals > Rodents)
Projected from a reference pathway through KEGG orthologs, so not all of it need apply to this organism.
Only part of this genome's gene assignments is listed here.
Class: Human Diseases > Infectious disease: viral

Measles virus (MV) is highly contagious virus that leads infant death worldwide. Humans are the unique natural reservoir for this virus. MV infection is characterized by virus-induced immune suppression that can lead to increased susceptibility to secondary bacterial and viral infections. The P, V and C proteins act as virulence factors to suppress innate immune response in host by inhibiting signaling for both type I IFN induction and JAK/STAT-mediated interferon-stimulated gene (ISG) induction. Moreover,  H protein expressed on viral particles and binding to SLAM or CD46,  as well as N protein liberated from infected cells and interacting with Fc-gamma R, causes an inhibition of IL-12 synthesis in dendritic cells. IL-12 is a key cytokine inducing cellular immune responses to protect host from the harm caused by pathogenic infections.

Interactions and regulation (reference wiring, genes placed by orthology)
Key: -> activation, -| inhibition, => induced expression, =| repressed expression, --- binding, -+- dissociation, ..> indirect effect, -/- lost interaction, ... state change.
Rigi -> Mavs
Mavs -> Traf3; Chuk/Ikbkb/Ikbkg
Traf3 -> Tbk1
Tbk1 -> Irf3 (phosphorylation)
Chuk/Ikbkb/Ikbkg -> Nfkbib/Nfkbia
Ifih1 -> Mavs
Tlr2 -> Myd88
Myd88 -> Irak1/Irak4
Irak1/Irak4 -> Traf6
Traf6 -> the complex of Map3k7 + Tab2
the complex of Map3k7 + Tab2 -> Chuk/Ikbkb/Ikbkg (phosphorylation)
the complex of Map3k7 + Tab2 -> Mapk8/Mapk10/Mapk9 (indirect effect)
Mapk8/Mapk10/Mapk9 -> Jun/Fos
Jun/Fos => Il1b; Il6; Il12a/Il12b
Tlr7/130872467 [TLR9] -> Myd88
Irak1/Irak4 -> Irf7
Rack1/130867393 [RACK1] --- Stat1/Stat2
Jak1/Tyk2 -> Stat1/Stat2 (phosphorylation)
Tnfaip3 -| Traf6
Nfkb1/Rela => Il1b; Il6; Il12a/Il12b
Rchy1 -| Tp53 (ubiquitination)
Tp73 => Bbc3
Tradd -> Fadd
Fadd -> Casp8
Casp8 -> Casp3; Bid
Bid -> Bax; Bak1
Bad -| Bcl2; Bcl2l1
Bcl2 -| Bax; Bak1
130879326 [CYC] -> Casp9
Casp9 -> Casp3
Apaf1 -> Casp9
Cdkn1b -| the complex of Ccnd1 group (Ccnd1, Ccnd2, Ccnd3, Ccne1, Ccne2, 130876466 [CCNE]) + Cdk4/Cdk6/Cdk2
Il2 -> Il2rb
Il2rb --- Jak1/Jak3
Jak1/Jak3 -> Stat3/Stat5b/130877254 [STAT5A] (phosphorylation)
Cd28 -> Pik3r2 group (Pik3r2, Pik3r3, Pik3r1, Pik3ca, Pik3cb, Pik3cd) (indirect effect)
Pik3r2 group -> Phosphatidylinositol-3,4,5-trisphosphate
Phosphatidylinositol-3,4,5-trisphosphate -> Akt2/Akt3/Akt1
Akt2/Akt3/Akt1 -| Gsk3b (phosphorylation)

Genes
Pik3ca (130865845): phosphatidylinositol-4,5-bisphosphate 3-kinase catalytic subunit alpha/beta/delta [K00922; EC 2.7.1.153]
Pik3cb (130873443): phosphatidylinositol-4,5-bisphosphate 3-kinase catalytic subunit alpha/beta/delta [K00922; EC 2.7.1.153]
Pik3cd (130883854): phosphatidylinositol-4,5-bisphosphate 3-kinase catalytic subunit alpha/beta/delta [K00922; EC 2.7.1.153]
Apaf1 (130866557): apoptotic protease-activating factor [K02084]
Cdk4 (130866236): cyclin-dependent kinase 4 [K02089; EC 2.7.11.22]
Cdk6 (130875576): cyclin-dependent kinase 6 [K02091; EC 2.7.11.22]
Bad (130879614): Bcl-2-antagonist of cell death [K02158]
Bax (130868963): apoptosis regulator BAX [K02159]
Bcl2 (130874323): apoptosis regulator Bcl-2 [K02161]
Casp3 (130863228): caspase 3 [K02187; EC 3.4.22.56]
Cdk2 (130866345): cyclin-dependent kinase 2 [K02206; EC 2.7.11.22]
Fadd (130880741): FAS-associated death domain protein [K02373]
Nfkb1 (130889425): nuclear factor NF-kappa-B p105 subunit [K02580]
Nfkbib (130869869): NF-kappa-B inhibitor beta [K02581]
Pik3r2 (130862594): phosphoinositide-3-kinase regulatory subunit alpha/beta/delta [K02649]
Pik3r3 (130883455): phosphoinositide-3-kinase regulatory subunit alpha/beta/delta [K02649]
Pik3r1 (130887180): phosphoinositide-3-kinase regulatory subunit alpha/beta/delta [K02649]
Gsk3b (130871057): glycogen synthase kinase 3 beta [K03083; EC 2.7.11.26]
Csnk2b (130862174): casein kinase II subunit beta [K03115]
Tradd (130863477): tumor necrosis factor receptor type 1-associated DEATH domain protein [K03171]
Traf3 (130882397): TNF receptor-associated factor 3 [K03174]
Traf6 (130881493): TNF receptor-associated factor 6 [K03175; EC 2.3.2.27]
Eif2s1 (130882343): translation initiation factor 2 subunit 1 [K03237]
Eif3h (130888964): translation initiation factor 3 subunit H [K03247]
130862456: heat shock 70 kDa protein 1-like [K03283]
Fos (130883146): proto-oncogene protein c-fos [K04379]
Faslg (130875099): tumor necrosis factor ligand superfamily member 6 [K04389]
Casp8 (130866911): caspase 8 [K04398; EC 3.4.22.61]
Casp9 (130884252): caspase 9 [K04399; EC 3.4.22.62]
Tab2 (130866913): TAK1-binding protein 2 [K04404]
Map3k7 (130888034): mitogen-activated protein kinase kinase kinase 7 [K04427; EC 2.7.11.25]
Mapk8 (130874297): mitogen-activated protein kinase 8/9/10 (c-Jun N-terminal kinase) [K04440; EC 2.7.11.24]
Mapk10 (130875479): mitogen-activated protein kinase 8/9/10 (c-Jun N-terminal kinase) [K04440; EC 2.7.11.24]
Mapk9 (130876768): mitogen-activated protein kinase 8/9/10 (c-Jun N-terminal kinase) [K04440; EC 2.7.11.24]
Jun (130884233): transcription factor AP-1 [K04448]
Tp53 (130878343): tumor protein p53 [K04451]
Akt2 (130862153): RAC serine/threonine-protein kinase [K04456; EC 2.7.11.1]
Akt3 (130874822): RAC serine/threonine-protein kinase [K04456; EC 2.7.11.1]
Akt1 (130882484): RAC serine/threonine-protein kinase [K04456; EC 2.7.11.1]
Chuk (130879371): inhibitor of nuclear factor kappa-B kinase subunit alpha [K04467; EC 2.7.11.10]
Ccnd1 (130880652): G1/S-specific cyclin-D1 [K04503]
Il1b (130881861): interleukin 1 beta [K04519]
Bcl2l1 (130881882): Bcl-2-like 1 (apoptosis regulator Bcl-X) [K04570]
Stat3 (130877197): signal transducer and activator of transcription 3 [K04692]
Bid (130879000): BH3 interacting domain death agonist [K04726]
Myd88 (130872931): myeloid differentiation primary response protein MyD88 [K04729]
Irak1 (130867725): interleukin-1 receptor-associated kinase 1 [K04730; EC 2.7.11.1]
Irak4 (130888875): interleukin-1 receptor-associated kinase 4 [K04733; EC 2.7.11.1]
Nfkbia (130882516): NF-kappa-B inhibitor alpha [K04734]
Rela (130880360): transcription factor p65 [K04735]
Il2rb (130888754): interleukin 2 receptor beta [K05069]
Tlr7 (130867688): toll-like receptor 7 [K05404]
Il6 (130887863): interleukin 6 [K05405]
Il12a (130866018): interleukin 12A [K05406]
Tbk1 (130866445): TANK-binding kinase 1 [K05410; EC 2.7.11.10]
Irf3 (130868919): interferon regulatory factor 3 [K05411]
Il12b (130878780): interleukin 12B [K05425]
Il2 (130865728): interleukin 2 [K05429]
Msn (130867770): moesin [K05763]
130873843: T-cell surface glycoprotein CD3 gamma chain [K06452]
Cd28 (130869326): CD28 antigen [K06470]
Cdkn1b (130885751): cyclin-dependent kinase inhibitor 1B [K06624]
Ccne1 (130869709): G1/S-specific cyclin-E1 [K06626]
130876466: G1/S-specific cyclin-E1 [K06626]
Ccne2 (130887759): G1/S-specific cyclin-E1 [K06626]
Ikbkb (130862735): inhibitor of nuclear factor kappa-B kinase subunit beta [K07209; EC 2.7.11.10]
Ikbkg (130867268): inhibitor of nuclear factor kappa-B kinase subunit gamma [K07210]
Rab9a (130867262): Ras-related protein Rab-9A [K07899]
Rab9b (130867745): Ras-related protein Rab-9B [K07900]
130879326: cytochrome c-like [K08738]
Irf7 (130880016): interferon regulatory factor 7 [K09447]
Bbc3 (130869745): Bcl-2-binding component 3 [K10132]
Rchy1 (130876558): RING finger and CHY zinc finger domain-containing protein 1 [K10144; EC 2.3.2.27]
Tp73 (130883621): tumor protein p73 [K10148]
Ccnd2 (130876372): G1/S-specific cyclin-D2 [K10151]
Ccnd3 (130890551): G1/S-specific cyclin-D3 [K10152]
Tlr2 (130865924): toll-like receptor 2 [K10159]
130872467: toll-like receptor 9 [K10161]
Jak1 (130884198): Janus kinase 1 [K11217; EC 2.7.10.2]
Jak3 (130863038): Janus kinase 3 [K11218; EC 2.7.10.2]
Tyk2 (130872775): non-receptor tyrosine-protein kinase TYK2 [K11219; EC 2.7.10.2]
Stat1 (130867068): signal transducer and activator of transcription 1 [K11220]
Stat2 (130866399): signal transducer and activator of transcription 2 [K11221]
130877254: signal transducer and activator of transcription 5A [K11223]
Stat5b (130877112): signal transducer and activator of transcription 5B [K11224]
Tnfaip3 (130870511): tumor necrosis factor, alpha-induced protein 3 [K11859; EC 3.4.19.12]
Rigi (130888117): ATP-dependent RNA helicase DDX58 [K12646; EC 5.6.2.6]
Ifih1 (130864917): interferon-induced helicase C domain-containing protein 1 [K12647; EC 5.6.2.6]
Mavs (130881967): mitochondrial antiviral-signaling protein [K12648]
Adar (130889383): double-stranded RNA-specific adenosine deaminase [K12968; EC 3.5.4.37]
Bak1 (130862445): Bcl-2 homologous antagonist/killer [K14021]
130867393: guanine nucleotide-binding protein subunit beta-2-like 1 protein [K14753]
Rack1 (130878656): guanine nucleotide-binding protein subunit beta-2-like 1 protein [K14753]
130871217: interferon-induced GTP-binding protein Mx [K14754]
Mx1 (130871231): interferon-induced GTP-binding protein Mx [K14754]
